# LAG3
Organism: Ovis aries

Ligands in cell-cell communication lists:
- CLEC4G: listed by ConnectomeDB2025; inferred from the human pair; PMID 24769443
- FGL1: listed by ConnectomeDB2025; inferred from the human pair; PMID 30580966
- LGALS3: listed by ConnectomeDB2025; inferred from the human pair; PMID 25691328
- SNCA: listed by ConnectomeDB2025; inferred from the human pair; PMID 27708076